L-homocysteine biosynthesis in Chitinophaga varians

Class: Amino-acid biosynthesis. Proteins placed by automatic annotation (unreviewed entries).

Sub-pathway: L-homocysteine from S-adenosyl-L-homocysteine
Step 1 of 1: adenosylhomocysteinase (EC 3.13.2.1). Genes: ahcY (HGH92_04710, A0A847RW71)
  S-adenosyl-L-homocysteine + H2O = L-homocysteine + adenosine [RHEA:21708]
